hexaprenyl diphosphate biosynthesis

Organism: Zea mays Il14H
Source: MaizeGDB_E2P2_Il14H E2P2 pathway table (computationally predicted pathway/genome database)

Reactions in order:
1. (2E,6E)-farnesyl diphosphate + 3 3-methylbut-3-en-1-yl diphosphate => all-trans-hexaprenyl diphosphate + 3 diphosphate (EC 2.5.1.83; TRANS-PENTAPRENYLTRANSFERASE-RXN)
   enzyme: hexaprenyl-diphosphate synthase [(2E,6E)-farnesyl-diphosphate specific], encoded by Zm00028ab304860

Genes (1): Zm00028ab304860

Identifier: HEXPPSYN-PWY
Pathway class: All-trans Polyprenyl Diphosphate Biosynthesis
Linked pathways: (2E,6E)-farnesyl diphosphate -> trans, trans-farnesyl diphosphate biosynthesis -> superpathway of ergosterol biosynthesis I; all-trans-hexaprenyl diphosphate -> ubiquinol-6 biosynthesis from 4-hydroxybenzoate (eukaryotic) -> ubiquinol-6 biosynthesis from 4-aminobenzoate (yeast)
Evidence in the reference record: computational

Summary (from the reference record of this pathway):
In this pathway multiple units of isopentenyl diphosphate (IPP) undergo a series of polymerizations to form a polyisoprenoid chain.

The sequential addition of isoprenyl units to (2E,6E)-farnesyl diphosphate is performed by polyprenyl diphosphate synthase enzymes such as the Escherichia coli enzyme octaprenyl diphosphate synthase.

Additional isoprenoid units are added to a maximal length that is determined by the specific enzyme. Most organisms generate polyprenyl chains of predominantly one length. Once completed, the polyprenyl chain is incorporated into other molecules, such as quinones. The enzyme that attaches the polyprenyl chain to the quinone precursor molecule does not have a preference towards a particular length. Thus, the length of the polyprenyl chain in the mature quinone molecule is determined by the predominant polyprenyl diphosphate synthase enzyme of the organism.

In most organisms there is one type of a predominant quinone, with a specific polyprenyl chain length. However, most organisms also have minor amounts of quinones with a different polyprenyl chain length. Quinones that contain a chain of 6 isoprenyl units are not common in bacteria, although they are quite common in yeast. Among the bacteria whose primary quinone contains a 6-isoprenyl chain are members of the Gram-negative genera Helicobacter pylori [PMID 8674971], Capnocytophaga and Desulfovibrio, as well as some members of the Gram-positive genus Staphylococcus. For a review detailing the polyprenyl chain length distribution in different bacteria, see [PMID 7022156].

In Saccharomyces cerevisiae the initial addition of two isoprenyl units to form (2E,6E)-farnesyl diphosphate is catalyzed by farnesyl diphosphate synthase, encoded by FPP1. An additional unit is added by farnesyltranstransferase (encoded by BTS1), resulting in formation of geranylgeranyl diphosphate. The last enzyme in this pathway is hexaprenyl diphosphate synthase (encoded by COQ1), which adds additional isoprenoid units to a maximal length of 6 units. When yeast COQ1 mutants are complemented with homologs from other organisms, ubiquinone biosynthesis is restored, but the tail lenghth of the quinone depends on the source of the enzyme [PMID 9324242].
